Organism: Manihot esculenta
Source: MapMan bin assignment (MapMan store resource 540)

Patterning factor (1):
LOC110621880

Patterning factor (1):
LOC110620411

Primexine deposition factor (1):
- LOC110623791 (uncharacterized LOC110623791)

MapMan bin: Cell wall organisation > sporopollenin > exine wall formation
Identifier: 21.8.3
Parent bin: Cell wall organisation > sporopollenin
Child terms with annotated genes: Cell wall organisation > sporopollenin > exine wall formation > exine patterning factor (DEX1) (1); Cell wall organisation > sporopollenin > exine wall formation > exine patterning factor (NEF1) (1); Cell wall organisation > sporopollenin > exine wall formation > primexine deposition factor (NPU) (1)
